Organism: Capsicum annuum
Source: MapMan bin assignment (PLAZA 5.0)

Genes assigned to this bin (1):
- CAN.G184.47

MapMan bin: Protein translocation > nucleus > nucleocytoplasmic transport > cargo receptor activities > import karyopherin (IMB5)
Identifier: 23.5.1.2.6
Parent bin: Protein translocation > nucleus > nucleocytoplasmic transport > cargo receptor activities
